EMBL GEMs Nocardia donostiensis W9944: Pyrimidine metabolism
Organism: Nocardia donostiensis W9944
3 reactions and 1 gene.
The model file names no subsystems; reactions are grouped by the subsystem or pathway that their identifiers have in BiGG, VMH, KEGG or MetaCyc, so a group may be only a fragment of its pathway.

- CTP + H+ + H2O -> Ammonium + UTP in the cytosol. DCTP deaminase (EC 3.5.4.13), encoded by WP_077115511.1.
- Cytosine + Alpha-D-Ribose 1-phosphate -> Cytidine + Phosphate in the cytosol. Pyrimidine-nucleoside phosphorylase (cytosine) (EC 2.4.2.2), no gene assigned.
- ITP + Uridine -> H+ + IDP + UMP in the cytosol. Uridine kinase (ITP:Uridine) (EC 2.7.1.48), no gene assigned.